EMBL GEMs Thalassobacter stenotrophicus CECT 5294: Propanoate metabolism
Organism: Thalassobacter stenotrophicus CECT 5294
3 reactions and 2 genes.
The model file names no subsystems; reactions are grouped by the subsystem or pathway that their identifiers have in BiGG, VMH, KEGG or MetaCyc, so a group may be only a fragment of its pathway.

1. Acetyl-CoA synthase (propionate), EC 6.2.1.17
   ATP + CoA + Propionate (n-C3:0) -> AMP + Propanoyl-CoA + Diphosphate  (cytosol)
   Genes: WP_038003714.1

2. Propionyl-CoA carboxylase, EC 6.4.1.3
   ATP + Bicarbonate + Propanoyl-CoA -> ADP + H+ + (S)-Methylmalonyl-CoA + Phosphate  (cytosol)
   Genes: WP_038004798.1

3. (S)-Methylmalonate semialdehyde:NAD+ oxidoreductase (CoA-propanoylating), EC 1.2.1.27
   CoA + NAD+ + (S)-Methylmalonate semialdehyde -> CO2 + NADH + Propanoyl-CoA  (cytosol)

Genes: WP_038003714.1, WP_038004798.1